A KEGG organism pathway
Organism: Shewanella inventionis (Prokaryotes > Bacteria > other Gammaproteobacteria > Shewanella)
Derived from the reference map by orthology, which does not show that the pathway is active here.

Interactions and regulation (reference wiring, genes placed by orthology)
* Key: -> activation, -| inhibition, => induced expression, =| repressed expression, --- binding, -+- dissociation, ..> indirect effect, -/- lost interaction, ... state change.
* K8B83_04765 [ompF] -> beta-Lactam antibiotics
* beta-Lactam antibiotics -| K8B83_00085 [mrcA]; mrdA; K8B83_03845 [ftsI]; the complex of K8B83_01055 [acrB] group (K8B83_01055 [acrB], K8B83_11240 [acrB], K8B83_11800 [acrB], K8B83_16650 [acrB]) + K8B83_01060 [acrA] group (K8B83_01060 [acrA], K8B83_08240 [acrA], K8B83_11245 [acrA], K8B83_11795 [acrA], K8B83_16645 [acrA]) + tolC group (tolC, K8B83_04285 [tolC], K8B83_04425 [oprM], K8B83_07835 [oprM])
* blaDIM -| beta-Lactam antibiotics

Genes
* K8B83_04765: porin [K09476]
* nagZ (K8B83_11155): beta-N-acetylhexosaminidase [K01207; EC 3.2.1.52]
* K8B83_01060: efflux RND transporter periplasmic adaptor subunit [K03585]
* K8B83_08240: efflux RND transporter periplasmic adaptor subunit [K03585]
* K8B83_11245: efflux RND transporter periplasmic adaptor subunit [K03585]
* K8B83_11795: efflux RND transporter periplasmic adaptor subunit [K03585]
* K8B83_16645: efflux RND transporter periplasmic adaptor subunit [K03585]
* K8B83_01055: efflux RND transporter permease subunit [K18138]
* K8B83_11240: efflux RND transporter permease subunit [K18138]
* K8B83_11800: efflux RND transporter permease subunit [K18138]
* K8B83_16650: efflux RND transporter permease subunit [K18138]
* K8B83_04425: TolC family protein [K18139]
* K8B83_07835: efflux transporter outer membrane subunit [K18139]
* K8B83_04285: TolC family protein [K12340]
* tolC (K8B83_05615): outer membrane channel protein TolC [K12340]
* K8B83_00085: PBP1A family penicillin-binding protein [K05366; EC 2.4.99.28, 3.4.16.4]
* mrdA (K8B83_19415): penicillin-binding protein 2 [K05515; EC 3.4.16.4]
* K8B83_03845: peptidoglycan glycosyltransferase FtsI [K03587; EC 3.4.16.4]
* blaDIM (K8B83_07080): DIM/SIM/IMP family subclass B1 metallo-beta-lactamase [K17837; EC 3.5.2.6]

This pathway is beta-Lactam resistance - Shewanella inventionis.
KEGG pathway sinv01501
Class: Human Diseases > Drug resistance: antimicrobial

The beta-lactam antibiotics are the most widely used group of antibiotics, which exert their effect by interfering with the structural crosslinking of peptidoglycans in bacterial cell walls. Over the past decades, a rapid increase in the number of beta-lactam-resistant clinical isolates is observed. Bacterial resistance to beta-lactam antibiotics can be achieved by any of the following strategies: producing inactivating enzymes called beta-lactamases, altering the beta-lactam targets of penicillin-binding proteins (PBPs), reducing transport of beta-lactams into the periplasmic space via changes in porins, and using the mechanisms for exclusion of beta-lactams by way of efflux pumps. Resistance may result from intrinsic properties of organisms, through gene mutations, and through plasmid- and transposon-specified genes.
